Organism: Populus trichocarpa
Source: MapMan bin assignment (PLAZA 5.0)

Genes assigned to this bin (3):
- LOC18105734 (DExH-box ATP-dependent RNA helicase DExH14)
- LOC7454552 (DExH-box ATP-dependent RNA helicase DExH12)
- LOC7463125 (DExH-box ATP-dependent RNA helicase DExH12)

MapMan bin: RNA processing > pre-mRNA splicing > spliceosome assembly and disassembly > RNA helicase activities > RNA helicase (Brr2)
Identifier: 16.2.7.1.4
Parent bin: RNA processing > pre-mRNA splicing > spliceosome assembly and disassembly > RNA helicase activities
